Organism: Cucumis sativus L.
Source: MapMan bin assignment (PLAZA 5.0)

NADH:cytochrome-b5 reductase (3):
CsaV3_4G029030, CsaV3_3G039690, CsaV3_4G017410

Cytochrome shuttle hemoprotein (7):
CsaV3_2G011470 CsaV3_3G007770 CsaV3_3G011020 CsaV3_3G029940 CsaV3_5G000250 CsaV3_6G008970 CsaV3_6G033730

MapMan bin: Lipid metabolism > fatty acid biosynthesis > fatty acid desaturation > electron supply
Identifier: 5.1.7.1
Parent bin: Lipid metabolism > fatty acid biosynthesis > fatty acid desaturation
Child terms with annotated genes: Lipid metabolism > fatty acid biosynthesis > fatty acid desaturation > electron supply > NADH:cytochrome-b5 reductase (CBR1) (3); Lipid metabolism > fatty acid biosynthesis > fatty acid desaturation > electron supply > cytochrome electron shuttle hemoprotein (Cyt-b5) (7)
